Organism: Ilumatobacter coccineus YM16-304. Proteins placed by automatic annotation (unreviewed entries).

Sub-pathway: XMP from IMP
Step 1 of 1: IMP dehydrogenase (EC 1.1.1.205). Genes: guaB (YM304_23650, A0A6C7EBV8)
  IMP + NAD(+) + H2O = XMP + NADH + H(+) [RHEA:11708]

Pathway: XMP biosynthesis via de novo pathway (purine metabolism) in Ilumatobacter coccineus YM16-304.
